# Arginine biosynthesis - Desulfitobacterium elongatum NIT-TF6
KEGG pathway delo00220
Organism: Desulfitobacterium elongatum NIT-TF6
The steps and any description are KEGG's general ones. This genome's genes are matched to them by orthology.
Only part of this genome's gene assignments is listed here.
Class: Metabolism > Amino acid metabolism

[Reactions]
- N-Acetyl-L-glutamate => N-Acetyl-L-glutamate 5-phosphate. ATP + N-Acetyl-L-glutamate <=> ADP + N-Acetyl-L-glutamate 5-phosphate (R02649, EC 2.7.2.8). Catalysed by acetylglutamate kinase: argB (DESULF6_41430).
- N-Acetyl-L-glutamate 5-phosphate => N-Acetyl-L-glutamate 5-semialdehyde. N-Acetyl-L-glutamate 5-semialdehyde + Orthophosphate + NADP+ <=> N-Acetyl-L-glutamate 5-phosphate + NADPH + H+ (R03443, EC 1.2.1.38). Catalysed by N-acetyl-gamma-glutamyl-phosphate reductase: argC (DESULF6_41450).
- L-Glutamine => Carbamoyl phosphate. 2 ATP + L-Glutamine + HCO3- + H2O <=> 2 ADP + Orthophosphate + L-Glutamate + Carbamoyl phosphate (R00575, EC 6.3.5.5). Catalysed by carbamoyl-phosphate synthase small subunit: carA_1 (DESULF6_11360).
- L-Glutamine => Ammonia. L-Glutamine + H2O <=> L-Glutamate + Ammonia (R00256, EC 6.3.5.5). Catalysed by carbamoyl-phosphate synthase small subunit: carA_1.
- Urea => Ammonia + HCO3-. Urea + 2 H2O <=> HCO3- + 2 Ammonia (R13420, EC 3.5.1.5). Catalysed by urease subunit alpha: ureC (DESULF6_27310).
